Peptidoglycan biosynthesis - Comamonas resistens
KEGG pathway crj00550
Organism: Comamonas resistens (Prokaryotes > Bacteria > Betaproteobacteria > Comamonas)
Derived from the reference map by orthology, which does not show that the pathway is active here.
Class: Metabolism > Glycan biosynthesis and metabolism

Peptidoglycan is a macromolecule made of long aminosugar strands cross-linked by short peptides. It forms the cell wall in bacteria surrounding the cytoplasmic membrane. The glycan strands are typically comprised of repeating N-acetylglucosamine (GlcNAc) and N-acetylmuramic acid (MurNAc) disaccharides. Each MurNAc is linked to a peptide of three to five amino acid residues. Disaccharide subunits are first assembled on the cytoplasmic side of the bacterial membrane on a polyisoprenoid anchor (lipid I and II). Polymerization of disaccharide subunits by transglycosylases and cross-linking of glycan strands by transpeptidases occur on the other side of the membrane. Bacterial cell wall biosynthesis inhibitors form a major class of antibiotics.

[Reactions]
- UDP-N-acetyl-alpha-D-glucosamine => UDP-N-acetyl-3-(1-carboxyvinyl)-D-glucosamine. Phosphoenolpyruvate + UDP-N-acetyl-alpha-D-glucosamine <=> UDP-N-acetyl-3-(1-carboxyvinyl)-D-glucosamine + Orthophosphate (R00660, EC 2.5.1.7). Catalysed by UDP-N-acetylglucosamine 1-carboxyvinyltransferase: murA (QMY55_03765).
- UDP-N-acetyl-3-(1-carboxyvinyl)-D-glucosamine => UDP-N-acetylmuramate. UDP-N-acetylmuramate + NAD+ <=> UDP-N-acetyl-3-(1-carboxyvinyl)-D-glucosamine + NADH + H+ (R03191, EC 1.3.1.98). Catalysed by UDP-N-acetylmuramate dehydrogenase: murB (QMY55_09615).
- UDP-N-acetylmuramate => UDP-N-acetylmuramoyl-L-alanine. ATP + UDP-N-acetylmuramate + L-Alanine <=> ADP + Orthophosphate + UDP-N-acetylmuramoyl-L-alanine (R03193, EC 6.3.2.8). Catalysed by UDP-N-acetylmuramate--alanine ligase: murC (QMY55_20285).
- UDP-N-acetylmuramoyl-L-alanine => UDP-N-acetylmuramoyl-L-alanyl-D-glutamate. ATP + UDP-N-acetylmuramoyl-L-alanine + D-Glutamate <=> ADP + Orthophosphate + UDP-N-acetylmuramoyl-L-alanyl-D-glutamate (R02783, EC 6.3.2.9). Catalysed by UDP-N-acetylmuramoylalanine--D-glutamate ligase: murD (QMY55_20300).
- UDP-N-acetylmuramoyl-L-alanyl-gamma-D-glutamyl-L-lysine + D-Alanyl-D-alanine => UDPMurNAc(oyl-L-Ala-D-gamma-Glu-L-Lys-D-Ala-D-Ala). ATP + UDP-N-acetylmuramoyl-L-alanyl-gamma-D-glutamyl-L-lysine + D-Alanyl-D-alanine <=> ADP + Orthophosphate + UDPMurNAc(oyl-L-Ala-D-gamma-Glu-L-Lys-D-Ala-D-Ala) (R04573, EC 6.3.2.10). Catalysed by UDP-N-acetylmuramoyl-tripeptide--D-alanyl-D-alanine ligase: murF (QMY55_20310).
- UDPMurNAc(oyl-L-Ala-D-gamma-Glu-L-Lys-D-Ala-D-Ala) + di-trans,poly-cis-Undecaprenyl phosphate => MurAc(oyl-L-Ala-D-gamma-Glu-L-Lys-D-Ala-D-Ala)-diphospho-undecaprenol. UDPMurNAc(oyl-L-Ala-D-gamma-Glu-L-Lys-D-Ala-D-Ala) + di-trans,poly-cis-Undecaprenyl phosphate <=> UMP + MurAc(oyl-L-Ala-D-gamma-Glu-L-Lys-D-Ala-D-Ala)-diphospho-undecaprenol (R05629, EC 2.7.8.13). Catalysed by phospho-N-acetylmuramoyl-pentapeptide-transferase: mraY (QMY55_20305).
- MurAc(oyl-L-Ala-D-gamma-Glu-L-Lys-D-Ala-D-Ala)-diphospho-undecaprenol => Undecaprenyl-diphospho-N-acetylmuramoyl-(N-acetylglucosamine)-L-alanyl-gamma-D-glutamyl-L-lysyl-D-alanyl-D-alanine. MurAc(oyl-L-Ala-D-gamma-Glu-L-Lys-D-Ala-D-Ala)-diphospho-undecaprenol + UDP-N-acetyl-alpha-D-glucosamine <=> Undecaprenyl-diphospho-N-acetylmuramoyl-(N-acetylglucosamine)-L-alanyl-gamma-D-glutamyl-L-lysyl-D-alanyl-D-alanine + UDP (R05662, EC 2.4.1.227). Catalysed by UDP-N-acetylglucosamine--N-acetylmuramyl-(pentapeptide) pyrophosphoryl-undecaprenol N-acetylglucosamine transferase: murG (QMY55_20290).
- UDP-N-acetylmuramoyl-L-alanyl-D-glutamate => UDP-N-acetylmuramoyl-L-alanyl-gamma-D-glutamyl-meso-2,6-diaminopimelate. ATP + UDP-N-acetylmuramoyl-L-alanyl-D-glutamate + meso-2,6-Diaminoheptanedioate <=> ADP + Orthophosphate + UDP-N-acetylmuramoyl-L-alanyl-gamma-D-glutamyl-meso-2,6-diaminopimelate (R02788, EC 6.3.2.13). Catalysed by UDP-N-acetylmuramoyl-L-alanyl-D-glutamate--2,6-diaminopimelate ligase: QMY55_20315.
- UDP-N-acetylmuramoyl-L-alanyl-gamma-D-glutamyl-meso-2,6-diaminopimelate + D-Alanyl-D-alanine => UDP-N-acetylmuramoyl-L-alanyl-D-glutamyl-6-carboxy-L-lysyl-D-alanyl-D-alanine. ATP + UDP-N-acetylmuramoyl-L-alanyl-gamma-D-glutamyl-meso-2,6-diaminopimelate + D-Alanyl-D-alanine <=> ADP + Orthophosphate + UDP-N-acetylmuramoyl-L-alanyl-D-glutamyl-6-carboxy-L-lysyl-D-alanyl-D-alanine (R04617, EC 6.3.2.10). Catalysed by UDP-N-acetylmuramoyl-tripeptide--D-alanyl-D-alanine ligase: murF.
- UDP-N-acetylmuramoyl-L-alanyl-D-glutamyl-6-carboxy-L-lysyl-D-alanyl-D-alanine + di-trans,poly-cis-Undecaprenyl phosphate => Undecaprenyl-diphospho-N-acetylmuramoyl-L-alanyl-D-glutamyl-meso-2,6-diaminopimeloyl-D-alanyl-D-alanine. UDP-N-acetylmuramoyl-L-alanyl-D-glutamyl-6-carboxy-L-lysyl-D-alanyl-D-alanine + di-trans,poly-cis-Undecaprenyl phosphate <=> UMP + Undecaprenyl-diphospho-N-acetylmuramoyl-L-alanyl-D-glutamyl-meso-2,6-diaminopimeloyl-D-alanyl-D-alanine (R05630, EC 2.7.8.13). Catalysed by phospho-N-acetylmuramoyl-pentapeptide-transferase: mraY.
- Undecaprenyl-diphospho-N-acetylmuramoyl-L-alanyl-D-glutamyl-meso-2,6-diaminopimeloyl-D-alanyl-D-alanine => Undecaprenyl-diphospho-N-acetylmuramoyl-(N-acetylglucosamine)-L-alanyl-D-glutamyl-meso-2,6-diaminopimeloyl-D-alanyl-D-alanine. Undecaprenyl-diphospho-N-acetylmuramoyl-L-alanyl-D-glutamyl-meso-2,6-diaminopimeloyl-D-alanyl-D-alanine + UDP-N-acetyl-alpha-D-glucosamine <=> Undecaprenyl-diphospho-N-acetylmuramoyl-(N-acetylglucosamine)-L-alanyl-D-glutamyl-meso-2,6-diaminopimeloyl-D-alanyl-D-alanine + UDP (R05032, EC 2.4.1.227). Catalysed by UDP-N-acetylglucosamine--N-acetylmuramyl-(pentapeptide) pyrophosphoryl-undecaprenol N-acetylglucosamine transferase: murG.
- UDP-N-acetyl-3-(1-carboxyvinyl)-D-glucosamine => UDP-N-acetylmuramate. UDP-N-acetylmuramate + NADP+ <=> UDP-N-acetyl-3-(1-carboxyvinyl)-D-glucosamine + NADPH + H+ (R03192, EC 1.3.1.98). Catalysed by UDP-N-acetylmuramate dehydrogenase: murB.
- D-Alanine <=> D-Alanyl-D-alanine. ATP + 2 D-Alanine <=> ADP + Orthophosphate + D-Alanyl-D-alanine (R01150, EC 6.3.2.4). Catalysed by D-alanine-D-alanine ligase: QMY55_20280.
- trans,trans-Farnesyl diphosphate => di-trans,poly-cis-Undecaprenyl diphosphate. trans,trans-Farnesyl diphosphate + 8 Isopentenyl diphosphate <=> di-trans,poly-cis-Undecaprenyl diphosphate + 8 Diphosphate (R06447, EC 2.5.1.31). Catalysed by undecaprenyl diphosphate synthase: uppS (QMY55_15765).
- di-trans,poly-cis-Undecaprenyl diphosphate => di-trans,poly-cis-Undecaprenyl phosphate. di-trans,poly-cis-Undecaprenyl diphosphate + H2O <=> di-trans,poly-cis-Undecaprenyl phosphate + Orthophosphate (R05627, EC 3.6.1.27). Catalysed by undecaprenyl-diphosphatase: QMY55_17435; undecaprenyl-diphosphatase: QMY55_23635, QMY55_23645.

[Other genes on the map]
- mtgA (QMY55_20240): monofunctional biosynthetic peptidoglycan transglycosylase [K03814; EC 2.4.99.28]
- QMY55_03560: penicillin-binding protein 1A [K05366; EC 2.4.99.28, 3.4.16.4]
- QMY55_23920: transglycosylase domain-containing protein [K05366; EC 2.4.99.28, 3.4.16.4]
- pbpC (QMY55_05180): penicillin-binding protein 1C [K05367; EC 2.4.99.28]
- mrdA (QMY55_01305): penicillin-binding protein 2 [K05515; EC 3.4.16.4]
- QMY55_20320: penicillin-binding protein 2 [K03587; EC 3.4.16.4]
- QMY55_01390: D-alanyl-D-alanine carboxypeptidase family protein [K07258; EC 3.4.16.4]
- dacB (QMY55_23460): D-alanyl-D-alanine carboxypeptidase/D-alanyl-D-alanine-endopeptidase [K07259; EC 3.4.16.4, 3.4.21.-]

[Compounds on the reference map, across all species]
UDP-N-acetyl-alpha-D-glucosamine; D-Alanine; trans,trans-Farnesyl diphosphate; UDP-N-acetylmuramoyl-L-alanyl-D-glutamate; D-Alanyl-D-alanine; UDP-N-acetylmuramate; UDP-N-acetylmuramoyl-L-alanine; di-trans,poly-cis-Undecaprenyl diphosphate; UDP-N-acetyl-3-(1-carboxyvinyl)-D-glucosamine; UDPMurNAc(oyl-L-Ala-D-gamma-Glu-L-Lys-D-Ala-D-Ala); MurAc(oyl-L-Ala-D-gamma-Glu-L-Lys-D-Ala-D-Ala)-diphospho-undecaprenol; UDP-N-acetylmuramoyl-L-alanyl-gamma-D-glutamyl-meso-2,6-diaminopimelate; UDP-N-acetylmuramoyl-L-alanyl-D-glutamyl-6-carboxy-L-lysyl-D-alanyl-D-alanine; UDP-N-acetylmuramoyl-L-alanyl-gamma-D-glutamyl-L-lysine; Undecaprenyl-diphospho-N-acetylmuramoyl-(N-acetylglucosamine)-L-alanyl-gamma-D-glutamyl-L-lysyl-D-alanyl-D-alanine; Undecaprenyl-diphospho-N-acetylmuramoyl-(N-acetylglucosamine)-L-alanyl-D-isoglutaminyl-L-lysyl-D-alanyl-D-alanine; Undecaprenyl-diphospho-N-acetylmuramoyl-(N-acetylglucosamine)-L-alanyl-D-isoglutaminyl-L-lysyl-(glycyl)5-D-alanyl-D-alanine; Crosslinked peptidoglycan; Undecaprenyl-diphospho-N-acetylmuramoyl-L-alanyl-D-glutamyl-meso-2,6-diaminopimeloyl-D-alanyl-D-alanine; Undecaprenyl-diphospho-N-acetylmuramoyl-(N-acetylglucosamine)-L-alanyl-D-glutamyl-meso-2,6-diaminopimeloyl-D-alanyl-D-alanine; Undecaprenyl-diphospho-N-acetylmuramoyl-(N-acetylglucosamine)-L-alanyl-D-isoglutaminyl-L-lysyl-(glycyl)-D-alanyl-D-alanine; Undecaprenyl-diphospho-N-acetylmuramoyl-(N-acetylglucosamine)-L-alanyl-D-isoglutaminyl-L-lysyl-(glycyl)3-D-alanyl-D-alanine; Undecaprenyl-diphospho-N-acetylmuramoyl-(N-acetylglucosamine)-L-alanyl-gamma-D-glutamyl-L-lysyl-(L-alanyl-L-alanyl)-D-alanyl-D-alanine; Undecaprenyl-diphospho-N-acetylmuramoyl-(N-acetylglucosamine)-L-alanyl-gamma-D-glutamyl-L-lysyl-(L-alanyl)-D-alanyl-D-alanine; di-trans,poly-cis-Undecaprenyl phosphate; di-trans,poly-cis-Undecaprenol; UDP-N-acetyl-alpha-D-muramoyl-L-alanyl-L-glutamate

[Related pathways]
- D-Amino acid metabolism; Amino sugar and nucleotide sugar metabolism; Terpenoid backbone biosynthesis
